# Multi-process regulation > UPR (Unfolded Protein Response) signalling > IRE1-bZIP60 pathway > transcription factor (bZIP60)

Organism: Lotus japonicus
Source: MapMan bin assignment (MapMan store resource 543)

Genes assigned to this bin (1):
- lotjagi5g1v0132100

Identifier: 27.11.1.2
Parent bin: Multi-process regulation > UPR (Unfolded Protein Response) signalling > IRE1-bZIP60 pathway
